Arginine biosynthesis in Rippkaea orientalis PCC 8801

Genome GCF_000021805.1 (Cyanobacteriota); 11 of 12 orthologous groups present.

- ArgA, N-acetylglutamate synthase (COG1246; EC 2.3.1.1): PCC8801_RS06610 (WP_012594693.1, 163 aa), PCC8801_RS10625 (WP_012595473.1, 159 aa), PCC8801_RS16135 (WP_012596545.1, 156 aa), PCC8801_RS20530 (WP_015785180.1, 141 aa)
  L-glutamate + acetyl-CoA = N-acetyl-L-glutamate + CoA + H(+)
- ArgJ, Glutamate N-acetyltransferase (ornithine transacetylase) (COG1364; EC 2.3.1.1;EC 2.3.1.35): PCC8801_RS04750 (WP_012594320.1, 414 aa)
  L-glutamate + acetyl-CoA = N-acetyl-L-glutamate + CoA + H(+); N(2)-acetyl-L-ornithine + L-glutamate = N-acetyl-L-glutamate + L-ornithine
- ArgB, N-acetylglutamate kinase (COG0548; EC 2.7.2.8): PCC8801_RS05525 (WP_203427685.1, 297 aa)
  N-acetyl-L-glutamate + ATP = N-acetyl-L-glutamyl 5-phosphate + ADP
- ArgC, N-acetyl-gamma-glutamylphosphate reductase (COG0002; EC 1.2.1.38): PCC8801_RS09495 (WP_012595256.1, 352 aa)
  N-acetyl-L-glutamate 5-semialdehyde + phosphate + NADP(+) = N-acetyl-L-glutamyl 5-phosphate + NADPH + H(+)
- ArgD, Acetylornithine aminotransferase (COG4992; EC 2.6.1.11;EC 2.6.1.17): PCC8801_RS09695 (WP_012595295.1, 418 aa)
  N(2)-acetyl-L-ornithine + 2-oxoglutarate = N-acetyl-L-glutamate 5-semialdehyde + L-glutamate; N-succinyl-(2S,6S)-2,6-diaminopimelate + 2-oxoglutarate = (S)-2-succinylamino-6-oxoheptanedioate + L-glutamate
- ArgE, Acetylornithine deacetylase (COG0624; EC 3.5.1.16): PCC8801_RS00190 (WP_012593422.1, 388 aa)
  N(2)-acetyl-L-ornithine + H2O = L-ornithine + acetate
- CarA, Carbamoylphosphate synthase small subunit (COG0505; EC 6.3.5.5): PCC8801_RS01895 (WP_203427699.1, 381 aa)
  hydrogencarbonate + L-glutamine + 2 ATP + H2O = carbamoyl phosphate + L-glutamate + 2 ADP + phosphate + 2 H(+)
- CarB, Carbamoylphosphate synthase large subunit (COG0458; EC 6.3.5.5): PCC8801_RS03090 (WP_012593993.1, 1081 aa)
  hydrogencarbonate + L-glutamine + 2 ATP + H2O = carbamoyl phosphate + L-glutamate + 2 ADP + phosphate + 2 H(+)
- ArgF, Ornithine carbamoyltransferase (COG0078; EC 2.1.3.3): PCC8801_RS14705 (WP_012596256.1, 309 aa)
  carbamoyl phosphate + L-ornithine = L-citrulline + phosphate + H(+)
- ArgG, Argininosuccinate synthase (COG0137; EC 6.3.4.5): PCC8801_RS21395 (WP_015785362.1, 399 aa)
  L-citrulline + L-aspartate + ATP = 2-(N(omega)-L-arginino)succinate + AMP + diphosphate + H(+)
- ArgH, Argininosuccinate lyase (COG0165; EC 4.3.2.1): PCC8801_RS17845 (WP_012596880.1, 462 aa)
  2-(N(omega)-L-arginino)succinate = fumarate + L-arginine
Not found in this genome: ArgD (COG0160)
